Medicarpin biosynthesis

Organism: Cicer arietinum
Source: Plant Reactome R-CAR-1119453; GO: flavonoid phytoalexin biosynthetic process (GO:0009716)

Inferred computationally, by protein orthology, from the curated rice pathway; names of forms and residue numbers follow that pathway's proteins.

Parent pathway: Secondary metabolism

Steps:

Step 1: 2-hydroxyformononetin+NADPH->(-)-vestitone+NADP+
Inputs: 2-hydroxyformononetin + NADPH + H+
Outputs: (-)-vestitone + NADP+
Location: cytosol
Enzyme or catalyst: Homologues of isoflavone reductase homolog IRL (LOC_OS01G01650.1), 2'-hydroxyisoflavone reductase activity (EC 1.3.1.45)
Where:
  Homologues of isoflavone reductase homolog IRL (LOC_OS01G01650.1) = any of Ca_10595, Ca_20578

Genes (2): Ca_10595, Ca_20578